Protein modification > phosphorylation > TKL protein kinase superfamily > protein kinase (LysM)
Actinidia chinensis, MapMan bin assignment (PLAZA 5.0)

Identifier: 18.4.1.21
Parent bin: Protein modification > phosphorylation > TKL protein kinase superfamily

Genes assigned to this bin (21):
Actinidia21717 Actinidia14062 Actinidia19154 Actinidia11868 Actinidia07156 Actinidia32101 Actinidia19155 Actinidia38861 Actinidia03600 Actinidia07155 Actinidia22570 Actinidia08450 Actinidia24119 Actinidia19365 Actinidia33095 Actinidia37418 Actinidia24121 Actinidia12103 Actinidia09733 Actinidia13741 Actinidia13243
